Phytohormone action > auxin
Lonicera japonica, MapMan bin assignment (PLAZA 5.0)

Identifier: 11.2
Parent bin: Phytohormone action
Child terms with annotated genes: Phytohormone action > auxin > biosynthesis (18); Phytohormone action > auxin > perception and signal transduction (39); Phytohormone action > auxin > conjugation and degradation (14); Phytohormone action > auxin > transport (24)

Phytohormone action > auxin > biosynthesis (18):
- Lj1C39G8
- Lj1C77T3
- Lj2A1138T20
- Lj4A198T32
- Lj5A559T31
- Lj6A641G40
- Lj6A810T64
- Lj7A358G17
- Lj7A360T23
- Lj7A360T24
- Lj7A650G22
- Lj7A707T39
- Lj7A714T54
- Lj7C359T2
- Lj8A604T39
- Lj8A612T15
- Lj8P442T12
- Lj9C444T23

Phytohormone action > auxin > perception and signal transduction (39):
Lj1A57T52 Lj1A74T106 Lj1C38T0 Lj2A1160G33 Lj2A1186T33 Lj2A428T28 Lj3A640T24 Lj3A719T115 Lj3A719T117 Lj3C786T3 Lj4A175T56 Lj4A746T56 Lj4A917T73 Lj4A92T67 Lj5A56T54 Lj5A63T64 Lj5A73G71 Lj5C52T6 Lj5C590T0 Lj5C63T7 Lj5C745T2 Lj5C76G12 Lj5C7T1 Lj6A753T53 Lj6C654T3
Lj6P654T40 Lj6P704T35 Lj7A427T43 Lj7A615T37 Lj7A657T46 Lj7A698G74 Lj8C324T3 Lj8C726T8 Lj9A202G60 Lj9A497G69 Lj9A505T70 Lj9C499T8 Lj9C505T15 Lj9C513T11

Phytohormone action > auxin > conjugation and degradation (14):
- Lj1A817T52
- Lj1A860T38
- Lj1A881T80
- Lj1A969T89
- Lj1C817T6
- Lj2A507T49
- Lj4A157T26
- Lj5A216T101
- Lj7A131T17
- Lj7A131T18
- Lj7A85T49
- Lj8A143T55
- Lj8A143T56
- Lj8A163T38

Phytohormone action > auxin > transport (24):
Lj1A1088T17, Lj1A1167T60, Lj1A583G10, Lj2A325T57, Lj2A501T57, Lj2A553T25, Lj2A55G23, Lj2P436T23, Lj3C872T7, Lj4A238T81, Lj4A812T70, Lj4C124T8, Lj4C245G2, Lj4C3T18, Lj4P179T23, Lj5A158T72, Lj6C746G2, Lj7A364T77, Lj7C632G19, Lj9A420G40, Lju41A19T29, Lju41A27T63, Lju41C27T0, Lju50A34T37
